A KEGG organism pathway
Organism: Myroides sp. A21 (Prokaryotes > Bacteria > Bacteroidota > Myroides)
Derived from the reference map by orthology, which does not show that the pathway is active here.

[Reaction sequence 1 (genes listed for only part of it)]
1. Chorismate <=> Isochorismate (R01717, EC 5.4.4.2). Catalysed by isochorismate synthase: menF (MYRA21_2946).
2. Isochorismate => 2-Succinyl-5-enolpyruvyl-6-hydroxy-3-cyclohexene-1-carboxylate. Isochorismate + 2-Oxoglutarate <=> 2-Succinyl-5-enolpyruvyl-6-hydroxy-3-cyclohexene-1-carboxylate + CO2 (R08165, EC 2.2.1.9). Catalysed by 2-succinyl-5-enolpyruvyl-6-hydroxy-3-cyclohexene-1-carboxylate synthase: menD (MYRA21_3539).
3. 2-Succinyl-5-enolpyruvyl-6-hydroxy-3-cyclohexene-1-carboxylate => (1R,6R)-6-Hydroxy-2-succinylcyclohexa-2,4-diene-1-carboxylate. Reaction R08166. No gene is listed for this step.
4. (1R,6R)-6-Hydroxy-2-succinylcyclohexa-2,4-diene-1-carboxylate => 2-Succinylbenzoate. 2-Succinylbenzoate + H2O <=> (1R,6R)-6-Hydroxy-2-succinylcyclohexa-2,4-diene-1-carboxylate (R04031, EC 4.2.1.113). Catalysed by o-succinylbenzoate synthase: MYRA21_2985.
5. 2-Succinylbenzoate => 2-Succinylbenzoyl-CoA. ATP + 2-Succinylbenzoate + CoA <=> AMP + Diphosphate + 2-Succinylbenzoyl-CoA (R04030, EC 6.2.1.26). Catalysed by o-succinylbenzoate---CoA ligase: MYRA21_0252.
6. 2-Succinylbenzoyl-CoA <=> 1,4-Dihydroxy-2-naphthoyl-CoA. 2-Succinylbenzoyl-CoA <=> 1,4-Dihydroxy-2-naphthoyl-CoA + H2O (R07263, EC 4.1.3.36). Catalysed by naphthoate synthase: menB (MYRA21_2981).
7. 1,4-Dihydroxy-2-naphthoyl-CoA => 1,4-Dihydroxy-2-naphthoate. 1,4-Dihydroxy-2-naphthoyl-CoA + H2O <=> 1,4-Dihydroxy-2-naphthoate + CoA (R07262, EC 3.1.2.28). Catalysed by 1,4-dihydroxy-2-naphthoyl-CoA hydrolase: MYRA21_2945.
8. 1,4-Dihydroxy-2-naphthoate + all-trans-Polyprenyl diphosphate => Demethylmenaquinol. all-trans-Polyprenyl diphosphate + 1,4-Dihydroxy-2-naphthoate <=> Demethylmenaquinol + Diphosphate + CO2 (R10757, EC 2.5.1.74). Catalysed by 1,4-dihydroxy-2-naphthoate polyprenyltransferase: menA (MYRA21_2983).
9. Demethylmenaquinol => Menaquinol. Demethylmenaquinol + S-Adenosyl-L-methionine <=> Menaquinol + S-Adenosyl-L-homocysteine (R09736, EC 2.1.1.163). Catalysed by demethylmenaquinone methyltransferase / 2-methoxy-6-polyprenyl-1,4-benzoquinol methylase: ubiE (MYRA21_1842).

[Further reactions]
- 2-Methoxy-6-all-trans-polyprenyl-1,4-benzoquinol => 5-Methoxy-2-methyl-3-(all-trans-polyprenyl)benzene-1,4-diol. S-Adenosyl-L-methionine + 2-Methoxy-6-all-trans-polyprenyl-1,4-benzoquinol <=> S-Adenosyl-L-homocysteine + 5-Methoxy-2-methyl-3-(all-trans-polyprenyl)benzene-1,4-diol (R09737, EC 2.1.1.201). Catalysed by demethylmenaquinone methyltransferase / 2-methoxy-6-polyprenyl-1,4-benzoquinol methylase: ubiE.
- Phylloquinone => Phylloquinol. Phylloquinone + NADH + H+ <=> Phylloquinol + NAD+ (R03816, EC 1.6.5.2). Catalysed by NAD(P)H dehydrogenase (quinone): MYRA21_2053, MYRA21_2588; NAD(P)H dehydrogenase (quinone): wrbA (MYRA21_1134).
- Menaquinone => Menaquinol. Menaquinone + H+ + NADH <=> Menaquinol + NAD+ (R02964, EC 1.6.5.2). Catalysed by NAD(P)H dehydrogenase (quinone): MYRA21_2053, MYRA21_2588; NAD(P)H dehydrogenase (quinone): wrbA.
- 3-(4-Hydroxyphenyl)pyruvate => Homogentisate. 3-(4-Hydroxyphenyl)pyruvate + Oxygen <=> Homogentisate + CO2 (R02521, EC 1.13.11.27). Catalysed by 4-hydroxyphenylpyruvate dioxygenase: hpd (MYRA21_1337).
- 2-Polyprenyl-6-methoxy-1,4-benzoquinone + S-Adenosyl-L-methionine <=> 2-Polyprenyl-3-methyl-6-methoxy-1,4-benzoquinone + S-Adenosyl-L-homocysteine (R08774). Catalysed by demethylmenaquinone methyltransferase / 2-methoxy-6-polyprenyl-1,4-benzoquinol methylase: ubiE.

This pathway is Ubiquinone and other terpenoid-quinone biosynthesis - Myroides sp. A21.
KEGG pathway myr00130
Class: Metabolism > Metabolism of cofactors and vitamins
